Chorismate biosynthesis in Brassica napus

Class: Metabolic intermediate biosynthesis. Proteins placed by automatic annotation (unreviewed entries).

Sub-pathway: chorismate from D-erythrose 4-phosphate and phosphoenolpyruvate
Step 1 of 7: 3-deoxy-7-phosphoheptulonate synthase (EC 2.5.1.54). Genes: BnaA09g30660D (GSBRNA2T00015722001, A0A078G7H9), BnaA08g20870D (GSBRNA2T00073094001, A0A078HSA7), BnaCnng59540D (GSBRNA2T00075454001, A0A078JQ31), BnaA01g34720D (GSBRNA2T00083440001, A0A078JQN4)
  D-erythrose 4-phosphate + phosphoenolpyruvate + H2O = 7-phospho-2-dehydro-3-deoxy-D-arabino-heptonate + phosphate [RHEA:14717]
Step 5 of 7: shikimate kinase (EC 2.7.1.71). Genes: BnaA04g12570D (GSBRNA2T00090202001, A0A078FSG4), BnaA01g05540D (GSBRNA2T00073978001, A0A078HVW8), BnaC01g00420D (GSBRNA2T00075137001, A0A078HVZ5), BnaCnng13770D (GSBRNA2T00083545001, A0A078I8N4)
  shikimate + ATP = 3-phosphoshikimate + ADP + H(+) [RHEA:13121]
Step 6 of 7: 3-phosphoshikimate 1-carboxyvinyltransferase (EC 2.5.1.19). Genes: BnaA04g26090D (GSBRNA2T00063236001, A0A078HH62), BnaC04g56880D (GSBRNA2T00020550001, A0A078J1K1), BnaAnng27440D (GSBRNA2T00074804001, A0A078JSU1)
  3-phosphoshikimate + phosphoenolpyruvate = 5-O-(1-carboxyvinyl)-3-phosphoshikimate + phosphate [RHEA:21256]
Step 7 of 7: chorismate synthase (EC 4.2.3.5). Genes: BnaA08g02980D (GSBRNA2T00091037001, A0A078FU28), BnaA05g36390D (GSBRNA2T00028132001, A0A078J6H2)
  5-O-(1-carboxyvinyl)-3-phosphoshikimate = chorismate + phosphate [RHEA:21020]

Not placed at a step:
Other members. Genes: BnaC03g34680D (GSBRNA2T00125311001, A0A078F0U2), BnaAnng03180D (GSBRNA2T00006032001, A0A078G2G2), BnaA05g30990D (GSBRNA2T00027085001, A0A078GDT9)
